Pectin degradation in Trichoderma asperellum CBS 433.97

Class: Glycan metabolism. Proteins placed by automatic annotation (unreviewed entries).

Sub-pathway: 2-dehydro-3-deoxy-D-gluconate from pectin
Step 1 of 5: pectinesterase (EC 3.1.1.11). Genes: M441DRAFT_82670 (A0A2T3YYD8)
  [(1->4)-alpha-D-galacturonosyl methyl ester](n) + n H2O = [(1->4)-alpha-D-galacturonosyl](n) + n methanol + n H(+) [RHEA:22380]

Not placed at a step:
Other members. Genes: M441DRAFT_203421 (A0A2T3YUN2), M441DRAFT_71575 (A0A2T3YZW0)
